Eucgr.H02226 targets
Eucalyptus grandis, PlantRegMap

Method: promoter scan with the factor's binding motif, no further support

Genes with the motif in their promoter (159):
Eucgr.F02766, Eucgr.L03440, Eucgr.F04180, Eucgr.A01658, Eucgr.A02743, Eucgr.C00712, Eucgr.E04124, Eucgr.I01375, Eucgr.A02564, Eucgr.I02525, Eucgr.K01262, Eucgr.J00666, Eucgr.H00235, Eucgr.J00455, Eucgr.H04885, Eucgr.A02102, Eucgr.K00062, Eucgr.I01412, Eucgr.J01543, Eucgr.G02809, Eucgr.F00440, Eucgr.A01270, Eucgr.D01569, Eucgr.I02233, Eucgr.D00262,
Eucgr.H02550, Eucgr.H03458, Eucgr.I00614, Eucgr.K01356, Eucgr.K03197, Eucgr.K01485, Eucgr.E04097, Eucgr.B01878, Eucgr.I01131, Eucgr.H03143, Eucgr.E01403, Eucgr.H00427, Eucgr.K02595, Eucgr.K01623, Eucgr.C03534, Eucgr.H01273, Eucgr.I02104, Eucgr.H02812, Eucgr.J02241, Eucgr.K02027, Eucgr.A02176, Eucgr.B01621, Eucgr.A01935, Eucgr.E03734, Eucgr.A01700,
Eucgr.E01339, Eucgr.G02805, Eucgr.K01223, Eucgr.I01490, Eucgr.A00214, Eucgr.A02777, Eucgr.H00234, Eucgr.D00874, Eucgr.J02820, Eucgr.E03237, Eucgr.I02202, Eucgr.F02307, Eucgr.E01800, Eucgr.E03215, Eucgr.I00943, Eucgr.F01080, Eucgr.A00653, Eucgr.G02230, Eucgr.G03195, Eucgr.I01609, Eucgr.I01136, Eucgr.K00055, Eucgr.H03203, Eucgr.H02010, Eucgr.H01652,
Eucgr.A01167, Eucgr.E02745, Eucgr.E04126, Eucgr.D01979, Eucgr.F02119, Eucgr.B00682, Eucgr.H03707, Eucgr.K00913, Eucgr.H00148, Eucgr.C03162, Eucgr.K03198, Eucgr.K00049, Eucgr.K00707, Eucgr.A01520, Eucgr.F02814, Eucgr.J00037, Eucgr.B02417, Eucgr.A02829, Eucgr.F02715, Eucgr.I01253, Eucgr.D01134, Eucgr.B01577, Eucgr.B03825, Eucgr.B01968, Eucgr.A00015,
Eucgr.K00195, Eucgr.L00158, Eucgr.B01361, Eucgr.E00200, Eucgr.A02976, Eucgr.C03720, Eucgr.H02684, Eucgr.B03303, Eucgr.B02315, Eucgr.L02809, Eucgr.C01017, Eucgr.I02610, Eucgr.G03171, Eucgr.B03584, Eucgr.E03723, Eucgr.C04189, Eucgr.I01413, Eucgr.J02052, Eucgr.F02995, Eucgr.G01523, Eucgr.F02746, Eucgr.J01120, Eucgr.D00056, Eucgr.C03023, Eucgr.A01859,
Eucgr.I01406, Eucgr.H01941, Eucgr.F01432, Eucgr.K00670, Eucgr.F03965, Eucgr.D00597, Eucgr.F03137, Eucgr.F03426, Eucgr.E00188, Eucgr.H00191, Eucgr.E00606, Eucgr.E00902, Eucgr.B03719, Eucgr.L00754, Eucgr.G01338, Eucgr.A02467, Eucgr.L02757, Eucgr.I01276, Eucgr.L01785, Eucgr.H00232, Eucgr.J03160, Eucgr.B03620, Eucgr.L03701, Eucgr.I00936, Eucgr.A01683,
Eucgr.B03747, Eucgr.B03720, Eucgr.C03303, Eucgr.B01216, Eucgr.C03944, Eucgr.K02081, Eucgr.L03086, Eucgr.B00855, Eucgr.L03609
